A KEGG organism pathway
Organism: Flavobacterium dauae (Prokaryotes > Bacteria > Bacteroidota > Flavobacterium)
The steps and any description are KEGG's general ones. This genome's genes are matched to them by orthology.

[Genes]
  htpG (NU10_06535): molecular chaperone HtpG [K04079]
  NU10_02020: tRNA-Met [K14230]
  NU10_09650: tRNA-Ile [K14230]
  NU10_12645: tRNA-Met [K14230]
  NU10_12650: tRNA-Met [K14230]
  dnaK (NU10_08000): molecular chaperone DnaK [K04043]
  groL (NU10_01770): chaperonin GroEL [K04077; EC 5.6.1.7]

The pathway described above: Integrated stress response (ISR) signaling pathway - Flavobacterium dauae
KEGG pathway fda04156
Class: Cellular Processes > Cell growth and death
